Path2Models BMID000000140980: Reactions with no subsystem (part 2 of 6)
Organism: Erwinia carotovora subsp. atroseptica (strain SCRI 1043 / ATCC BAA-672)
859 reactions and 678 genes.

151. MNXR62587_i, EC 1.10.3.10, 1.10.3.11
   5 H(+) + 2 H2O + 2 L-glutamine residue <=> 5 H(+) + 2 an ubiquinol + dioxygen  (intracellular)
   Genes: MetaCyc_GJNB_1402_MONOMER or MetaCyc_GJNB_1403_MONOMER or MetaCyc_GJNB_3047_MONOMER or MetaCyc_GJNB_3048_MONOMER

152. MNXR63948_i, EC 1.3.5.2, 1.3.99.11
   (S)-dihydroorotate + L-glutamine residue <=> an ubiquinol + orotate  (intracellular)
   Genes: MetaCyc_GJNB_2581_MONOMER

153. MNXR64189_i, EC 1.3.5.1
   succinate(2-) + L-glutamine residue <=> an ubiquinol + fumarate(2-)  (intracellular)
   Genes: MetaCyc_GJNB_1394_MONOMER or MetaCyc_GJNB_1395_MONOMER

154. MNXR21696_i, EC 2.1.1.64
   H(+) + an ubiquinol + S-adenosyl-L-homocysteine <=> S-adenosyl-L-methionine + a demethylated ubiquinol  (intracellular)
   Genes: MetaCyc_GJNB_1231_MONOMER

155. MNXR61507_i, EC 2.3.1.184
   H(+) + 5'-S-methyl-5'-thioadenosine + an acyl-homoserine lactone + holo-[acyl-carrier protein] <=> S-adenosyl-L-methionine + acyl-[acyl-carrier protein]  (intracellular)
   Genes: MetaCyc_GJNB_107_MONOMER

156. Acyl-[acyl-carrier protein]:NADP+ oxidoreductase, EC 1.3.1.10, 1.3.1.39
   H(+) + a trans-2-enoyl-[acyl-carrier protein] + NADPH <=> NADP(+) + acyl-[acyl-carrier protein]  (intracellular)
   Genes: MetaCyc_GJNB_2012_MONOMER

157. RXN-13835
   acyl-[acyl-carrier protein] + a reduced flavodoxin + dioxygen <=> a 7-hydroxy-long-chain acyl-[acp]: + an oxidized flavodoxin + H2O  (intracellular)

158. RXN-13991
   a 7,8-dihydroxy-long-chain acyl-[acp]: + dioxygen + a reduced flavodoxin <=> 7-oxoheptanoyl-[acyl-carrier-protein]: + an n-alkanal + 2 H2O + an oxidized flavodoxin  (intracellular)

159. RXN-13834
   acyl-[acyl-carrier protein] + 2 a reduced flavodoxin + 3 dioxygen <=> a pimelyl-[acp] + an n-alkanal + 2 an oxidized flavodoxin + 3 H2O + H(+)  (intracellular)

160. MNXR37414_i, EC 2.3.1.47
   H(+) + a pimelyl-[acp] + L-alanine zwitterion <=> 8-amino-7-oxononanoic acid zwitterion + CO(2) + holo-[acyl-carrier protein]  (intracellular)
   Genes: MetaCyc_GJNB_2868_MONOMER

161. MNXR62886_i, EC 6.2.1.20
   stearate + ATP + holo-[acyl-carrier protein] <=> diphosphate(3-) + AMP + a stearoyl-[acp]  (intracellular)
   Genes: MetaCyc_GJNB_3715_MONOMER

162. RXN3O-5293
   a stearoyl-[acp] + NADP(+) <=> a trans-octadec-2-enoyl-[acp] + NADPH + H(+)  (intracellular)
   Genes: MetaCyc_GJNB_2012_MONOMER

163. MNXR23933_i, EC 4.2.1.59
   a trans-octadec-2-enoyl-[acp] + H2O <=> a (R)-3-hydroxystearoyl-[acp]  (intracellular)

164. MNXR23932_i, EC 1.1.1.100
   H(+) + a 3-oxo-stearoyl-[acp] + NADPH <=> a (R)-3-hydroxystearoyl-[acp] + NADP(+)  (intracellular)
   Genes: MetaCyc_GJNB_1837_MONOMER or MetaCyc_GJNB_4585_MONOMER

165. nitric oxide, NADPH2:oxygen oxidoreductase, EC 1.14.12.17
   H(+) + 2 nitrate + NADP(+) <=> 2 nitric oxide + 2 dioxygen + NADPH  (intracellular)
   Genes: MetaCyc_GJNB_3301_MONOMER

166. MNXR22275_i, EC 1.7.9.-
   H2O + 2 an oxidized pseudoazurin + dinitrogen oxide <=> 2 H(+) + a reduced pseudoazurin + 2 nitric oxide  (intracellular)
   Genes: MetaCyc_GJNB_926_MONOMER

167. MNXR62553_i, EC 1.7.5.2
   H2O + dinitrogen oxide + a menaquinone <=> 2 nitric oxide + a menaquinol  (intracellular)
   Genes: MetaCyc_GJNB_926_MONOMER

168. MNXR63934_i, EC 1.3.5.3
   protoporphyrinogen(2-) + 3 a menaquinone <=> 3 a menaquinol + Protoporphyrin  (intracellular)
   Genes: MetaCyc_GJNB_213_MONOMER

169. MNXR52112_i, EC 1.3.5.4
   succinate(2-) + a menaquinone <=> a menaquinol + fumarate(2-)  (intracellular)
   Genes: MetaCyc_GJNB_4049_MONOMER or MetaCyc_GJNB_4050_MONOMER

170. MNXR52452_i, EC 1.1.5.4
   a menaquinol + oxaloacetate <=> a menaquinone + (S)-malate  (intracellular)

171. MNXR63898_i, EC 1.12.99.6
   2 H(+) + H2 + a menaquinone <=> 2 H(+) + a menaquinol  (intracellular)
   Genes: MetaCyc_GJNB_1257_MONOMER or MetaCyc_GJNB_1258_MONOMER or MetaCyc_GJNB_1274_MONOMER or MetaCyc_GJNB_1256_MONOMER or MetaCyc_GJNB_1259_MONOMER

172. MNXR52040_i, EC 1.1.5.6
   2 H(+) + formate + a menaquinone <=> H(+) + CO(2) + a menaquinol  (intracellular)
   Genes: MetaCyc_GJNB_1446_MONOMER or MetaCyc_GJNB_1447_MONOMER

173. MNXR52433_i, EC 1.7.2.3
   H2O + trimethylamine + a menaquinone <=> H(+) + a menaquinol + trimethylamine N-oxide  (intracellular)
   Genes: MetaCyc_GJNB_1037_MONOMER

174. MNXR22038_i
   H(+) + a reduced hydrogenase 3 + CO(2) <=> an oxidized hydrogenase 3 + formate  (intracellular)

175. MNXR62576_i
   2 H(+) + a reduced hydrogenase 3 <=> an oxidized hydrogenase 3 + H2  (intracellular)
   Genes: MetaCyc_GJNB_1257_MONOMER or MetaCyc_GJNB_1258_MONOMER or MetaCyc_GJNB_1274_MONOMER

176. Reduced ferredoxin:dinitrogen oxidoreductase (ATP-hydrolysing), EC 1.18.6.1
   H2 <=> 2 H(+) + 2 e(-)  (intracellular)
   Genes: MetaCyc_GJNB_1269_MONOMER or MetaCyc_GJNB_1270_MONOMER or MetaCyc_GJNB_1271_MONOMER or MetaCyc_GJNB_1272_MONOMER or MetaCyc_GJNB_1273_MONOMER or MetaCyc_GJNB_1275_MONOMER or MetaCyc_GJNB_1276_MONOMER or MetaCyc_GJNB_1277_MONOMER or MetaCyc_GJNB_1278_MONOMER

177. MNXR64198_i
   thioredoxin <=> thioredoxin disulfide + 2 e(-)  (intracellular)

178. O3-acetyl-L-serine:thiosulfate 2-amino-2-carboxyethyltransferase (reducing, L-cysteine-forming), EC 2.5.1.47, 2.5.1.49, 4.2.99.8
   H(+) + thioredoxin + trioxidosulfanidosulfate(1-) + O-acetyl-L-serine zwitterion <=> thioredoxin disulfide + acetate + L-cysteine zwitterion + HSO(3)(-)  (intracellular)
   Genes: ECA0886 or ECA0894 or ECA1156 or ECA0820

179. citrate oxaloacetate-lyase (forming acetate from the pro-S carboxymethyl group of citrate), EC 4.1.3.6
   citrate <=> acetate + oxaloacetate  (intracellular)
   Genes: ECA2571 or ECA2572 or ECA2573 or ECA4117 or ECA1356 or ECA4121 or MetaCyc_GJNB_2616_MONOMER or MetaCyc_GJNB_4201_MONOMER or MetaCyc_GJNB_2614_MONOMER or MetaCyc_GJNB_2615_MONOMER

180. O-acetyl-L-homoserine:methanethiol 3-amino-3-carboxypropyltransferase, EC 2.5.1.49, 4.2.99.10
   H(+) + acetate + L-methionine zwitterion <=> methanethiol + O-acetyl-L-homoserine zwitterion  (intracellular)
   Genes: MetaCyc_GJNB_844_MONOMER

181. MNXR62620_i
   2 CO(2) + methanethiol + ethene <=> 4-methylthio-2-oxobutanoate + hydroxyl  (intracellular)

182. MNXR62371_i
   H(+) + 8-oxo-GTP <=> GTP + hydroxyl  (intracellular)

183. MNXR62372_i
   H(+) + 8-oxo-dGTP <=> dGTP(3-) + hydroxyl  (intracellular)

184. MNXR62621_i
   H(+) + Fe(2+) + hydrogen peroxide <=> Fe(3+) + H2O + hydroxyl  (intracellular)

185. MNXR22215_i
   2 Fe(2+) + 2 dioxygen <=> 2 Fe(3+) + 2 superoxide  (intracellular)

186. RXN-14007
   1-methylthio-xylulose 5-phosphate: C6H11O7PS + 2 H(+) <=> 1-deoxy-D-xylulose 5-phosphate(2-) + methanethiol  (intracellular)

187. RXN-13890
   a sophorosyloxyfatty acid O(6'')-acetate: + H2O <=> a sophorosyloxyfatty acid: + acetate + H(+)  (intracellular)
   Genes: MetaCyc_GJNB_2452_MONOMER or MetaCyc_GJNB_3302_MONOMER

188. MNXR61934_i, EC 3.1.1.6
   H2O + 13-[O(2')-β-D-glucopyranosyl-β-D-glucopyranosyloxy]docosanoate O(6'')-acetate <=> H(+) + acetate + 13-[O(2')-β-D-glucopyranosyl-β-D-glucopyranosyloxy]docosanoate  (intracellular)

189. RXN-13889
   a sophorosyloxyfatty acid 6',6''-diacetate: + H2O <=> a sophorosyloxyfatty acid O(6'')-acetate: + acetate + H(+)  (intracellular)
   Genes: MetaCyc_GJNB_2452_MONOMER or MetaCyc_GJNB_3302_MONOMER

190. MNXR61935_i, EC 3.1.1.6
   H2O + 13-sophorosyloxydocosanoate 6',6''-diacetate <=> H(+) + acetate + 13-[O(2')-β-D-glucopyranosyl-β-D-glucopyranosyloxy]docosanoate O(6'')-acetate  (intracellular)

191. Acetic-ester acetylhydrolase, EC 3.1.1.6
   H2O + acetyl ester <=> H(+) + acetate + a primary alcohol  (intracellular)
   Genes: MetaCyc_GJNB_2452_MONOMER or MetaCyc_GJNB_3302_MONOMER

192. Glycerophosphodiester glycerophosphohydrolase, EC 3.1.4.46
   H2O + glycerol 1-phosphodiester <=> H(+) + sn-glycerol 3-phosphate(2-) + a primary alcohol  (intracellular)
   Genes: MetaCyc_GJNB_2472_MONOMER or MetaCyc_GJNB_4252_MONOMER or MetaCyc_GJNB_4413_MONOMER

193. MNXR62107_i, EC 1.8.1.-
   H2O + NAD(+) + a primary alcohol <=> H(+) + NADH(2-) + alkyl hydroperoxide  (intracellular)
   Genes: MetaCyc_GJNB_4016_MONOMER

194. MNXR61450_i, EC 1.11.1.15
   [protein]-disulfide + H2O + a primary alcohol <=> alkyl hydroperoxide + 2 peptidyl-cysteine  (intracellular)
   Genes: MetaCyc_GJNB_4017_MONOMER

195. MNXR63926_i, EC 1.11.1.15
   thioredoxin + alkyl hydroperoxide <=> thioredoxin disulfide + H2O + a primary alcohol  (intracellular)
   Genes: MetaCyc_GJNB_2030_MONOMER or MetaCyc_GJNB_4017_MONOMER

196. MNXR37387_i, EC 1.1.2.8
   a primary alcohol + 2 an oxidized cytochrome c550 <=> aldehyde + 2 a reduced cytochrome c550  (intracellular)
   Genes: MetaCyc_GJNB_3838_MONOMER

197. alcohol:azurin oxidoreductase, EC 1.1.9.1
   a primary alcohol + an oxidized azurin <=> aldehyde + a reduced azurin  (intracellular)
   Genes: MetaCyc_GJNB_3838_MONOMER

198. MNXR37386_i, EC 1.1.2.7
   2 an oxidized cytochrome cL + a primary alcohol <=> 2 a reduced cytochrome cL + aldehyde  (intracellular)
   Genes: MetaCyc_GJNB_3838_MONOMER

199. primary_alcohol:NADP+ oxidoreductase, EC 1.1.1.2, 1.1.1.71
   H(+) + aldehyde + NADPH <=> NADP(+) + a primary alcohol  (intracellular)
   Genes: MetaCyc_GJNB_3838_MONOMER

200. phosphate-monoester phosphohydrolase, EC 3.1.3.1, 3.1.3.2
   a primary alcohol + phosphate <=> phosphate monoester (0) + H2O  (intracellular)
   Genes: MetaCyc_GJNB_4214_MONOMER

201. MNXR61891_i, EC 3.2.1.31
   acceptor beta-D-glucuronoside + H2O <=> a primary alcohol + D-glucuronate  (intracellular)

202. alkane,reduced-flavoprotein:oxygen oxidoreductase (RH-hydroxylating), EC 1.14.14.1
   H2O + an oxidized flavoprotein + a primary alcohol <=> a reduced flavoprotein + A + dioxygen  (intracellular)
   Genes: MetaCyc_GJNB_2112_MONOMER

203. MNXR61712_i, EC 3.2.1.52
   an N-acetyl-β-D-hexosaminide + H2O <=> an N-acetyl-β-D-hexosamine + A  (intracellular)
   Genes: MetaCyc_GJNB_1852_MONOMER or MetaCyc_GJNB_4245_MONOMER

204. MNXR62547_i, EC 3.2.1.22
   A + alpha-D-galactose <=> H2O + alpha-D-galactoside  (intracellular)
   Genes: MetaCyc_GJNB_778_MONOMER

205. MNXR57437_i, EC 1.11.2.3
   A + alkyl hydroperoxide <=> 2 a primary alcohol  (intracellular)
   Genes: MetaCyc_GJNB_1147_MONOMER

206. RXN-13836
   a 7-hydroxy-long-chain acyl-[acp]: + a reduced flavodoxin + dioxygen <=> a 7,8-dihydroxy-long-chain acyl-[acp]: + an oxidized flavodoxin + H2O  (intracellular)

207. MNXR24365_i
   H2O + dATP + an oxidized flavodoxin <=> ATP + a reduced flavodoxin  (intracellular)

208. MNXR49917_i, EC 1.97.1.4
   S-adenosyl-L-methionine + a reduced flavodoxin + a [formate C acetyltransferase]-glycine <=> a [formate C acetyltransferase]-glycin -2-yl radical + a flavodoxin semiquinone + 5'-deoxyadenosine + L-methionine zwitterion  (intracellular)
   Genes: MetaCyc_GJNB_391_MONOMER or MetaCyc_GJNB_3845_MONOMER

209. MNXR57578_i, EC 4.1.99.19
   2 H(+) + 2-iminoacetate + 5'-deoxyadenosine + L-methionine zwitterion + 4-methylphenol + an oxidized electron acceptor <=> S-adenosyl-L-methionine + AH2 + L-tyrosine zwitterion  (intracellular)
   Genes: MetaCyc_GJNB_238_MONOMER

210. ammonia:acceptor oxidoreductase, EC 1.7.99.1
   AH2 + hydroxylamine <=> NH4(+) + H2O + an oxidized electron acceptor  (intracellular)
   Genes: MetaCyc_GJNB_2705_MONOMER

211. MNXR63289_i
   H(+) + 2-acetyllactate + an oxidized electron acceptor <=> CO(2) + butane-2,3-dione + AH2  (intracellular)

212. MNXR62003_i, EC 1.1.99.13
   AH2 + 3'-ketolactose <=> an oxidized electron acceptor + alpha-lactose  (intracellular)

213. MNXR62055_i, EC 1.14.-.-
   H2O + 3-demethylubiquinol-8 + an oxidized electron acceptor <=> 5-methoxy-2-methyl-3-octaprenylhydroquinone + AH2 + dioxygen  (intracellular)
   Genes: MetaCyc_GJNB_1351_MONOMER

214. MNXR36762_i, EC 2.1.1.201
   H(+) + 5-methoxy-2-methyl-3-octaprenylhydroquinone + S-adenosyl-L-homocysteine <=> S-adenosyl-L-methionine + 6-methoxy-2-octaprenylhydroquinone  (intracellular)
   Genes: MetaCyc_GJNB_197_MONOMER

215. MNXR62126_i, EC 2.3.1.184
   H(+) + 5'-S-methyl-5'-thioadenosine + AAI + holo-[acyl-carrier protein] <=> S-adenosyl-L-methionine + a 3-oxo-octanoyl-[acp]  (intracellular)

216. MNXR63793_i, EC 2.3.1.41
   H(+) + a hexanoyl-[acp] + malonyl-CoA <=> CoA + CO(2) + a 3-oxo-octanoyl-[acp]  (intracellular)
   Genes: MetaCyc_GJNB_1835_MONOMER or MetaCyc_GJNB_1839_MONOMER or MetaCyc_GJNB_2977_MONOMER or MetaCyc_GJNB_3111_MONOMER or MetaCyc_GJNB_4584_MONOMER or MetaCyc_GJNB_4587_MONOMER

217. MNXR23868_i, EC 1.1.1.100
   H(+) + NADPH + a 3-oxo-octanoyl-[acp] <=> a (R)-3-hydroxyoctanoyl-[acp] + NADP(+)  (intracellular)

218. MNXR20007_i, EC 4.2.1.59
   H2O + a trans oct-2-enoyl-[acp] <=> a (R)-3-hydroxyoctanoyl-[acp]  (intracellular)

219. MNXR5632_i, EC 1.1.1.-, 1.1.1.42
   H(+) + oxalatosuccinate(3-) + NADPH <=> D-threo-isocitrate(3-) + NADP(+)  (intracellular)

220. MNXR3074_i, EC 4.1.3.1
   D-threo-isocitrate(3-) <=> succinate(2-) + glyoxylate  (intracellular)
   Genes: MetaCyc_GJNB_4068_MONOMER

221. MNXR62931_i, EC 1.4.3.19
   H(+) + 2-iminoacetate + H2O <=> NH4(+) + glyoxylate  (intracellular)

222. Cystathionine L-homocysteine-lyase (deaminating), EC 4.4.1.8
   H2O + cystathionine <=> homocysteine zwitterion + NH4(+) + pyruvate  (intracellular)
   Genes: ECA0354

223. MNXR2930_i, EC 2.1.1.10
   H(+) + 2 L-methionine zwitterion <=> S-methyl-L-methionine zwitterion + homocysteine zwitterion  (intracellular)
   Genes: MetaCyc_GJNB_2841_MONOMER

224. MNXR37222_i, EC 2.5.1.61
   4 H(+) + H2O + 4 porphobilinogen(1-) <=> 4 H(+) + 4 NH4(+) + hydroxymethylbilane  (intracellular)
   Genes: MetaCyc_GJNB_4273_MONOMER

225. MNXR32575_i, EC 4.2.1.75
   H2O + uroporphyrinogen III(8-) <=> hydroxymethylbilane  (intracellular)
   Genes: MetaCyc_GJNB_4274_MONOMER

226. MNXR24220_i, EC 1.7.2.2
   7 H(+) + nitrite + 6 a reduced cytochrome c552 <=> 6 an oxidized cytochrome c552 + NH4(+) + 2 H2O  (intracellular)
   Genes: MetaCyc_GJNB_1919_MONOMER or MetaCyc_GJNB_1920_MONOMER or MetaCyc_GJNB_1914_MONOMER

227. MNXR24109_i, EC 3.5.4.-
   H2O + [tRNAArg2]-adenosine34 <=> NH4(+) + [tRNAArg2]-inosine34  (intracellular)
   Genes: MetaCyc_GJNB_3310_MONOMER

228. R07641, EC 6.3.4.16, 6.3.5.5
   2 H(+) + carbamoyl phosphate(2-) + 2 ADP + phosphate <=> NH4(+) + 2 ATP + bicarbonate  (intracellular)
   Genes: MetaCyc_GJNB_3946_MONOMER or MetaCyc_GJNB_3947_MONOMER

229. MNXR20175_i, EC 6.3.4.14
   H(+) + a carboxylated-biotinylated [BCCP dimer] + ADP + phosphate <=> ATP + bicarbonate + a biotinylated [BCCP dimer]  (intracellular)

230. MNXR61852_i, EC 6.4.1.2
   H(+) + ADP + phosphate + malonyl-CoA <=> acetyl-CoA(4-) + ATP + bicarbonate  (intracellular)
   Genes: MetaCyc_GJNB_277_MONOMER or MetaCyc_GJNB_278_MONOMER or MetaCyc_GJNB_1078_MONOMER or MetaCyc_GJNB_3104_MONOMER

231. MNXR6776_i, EC 4.1.1.31
   oxaloacetate + phosphate <=> bicarbonate + phosphoenolpyruvate  (intracellular)
   Genes: MetaCyc_GJNB_188_MONOMER

232. Phosphoenolpyruvate:glycerone phosphotransferase, EC 2.7.1.121
   pyruvate + glycerone phosphate <=> glycerone + phosphoenolpyruvate  (intracellular)
   Genes: MetaCyc_GJNB_890_MONOMER

233. MNXR37937_i, EC 4.1.2.-
   glycerone + D-glyceraldehyde 3-phosphate <=> beta-D-fructofuranose 6-phosphate(2-)  (intracellular)
   Genes: MetaCyc_GJNB_3852_MONOMER

234. MNXR37190_i, EC 1.1.1.17
   H(+) + NADH(2-) + beta-D-fructofuranose 6-phosphate(2-) <=> NAD(+) + D-mannitol 1-phosphate  (intracellular)
   Genes: MetaCyc_GJNB_90_MONOMER

235. L-Histidinol:NAD+ oxidoreductase, EC 1.1.1.23
   3 H(+) + 2 NADH(2-) + L-histidine zwitterion <=> L-histidinol(1+) + H2O + 2 NAD(+)  (intracellular)
   Genes: ECA2583 or MetaCyc_GJNB_2626_MONOMER

236. R04049, EC 1.1.1.125
   H(+) + NADH(2-) + 3-dehydro-2-deoxy-D-gluconate <=> 2-deoxy-D-gluconate + NAD(+)  (intracellular)
   Genes: MetaCyc_GJNB_2445_MONOMER

237. MNXR4977_i, EC 1.1.1.58
   H(+) + NADH(2-) + D-tagaturonate <=> D-altronate + NAD(+)  (intracellular)
   Genes: MetaCyc_GJNB_662_MONOMER or MetaCyc_GJNB_4477_MONOMER

238. RXN-13773
   L-gluconate: C6H11O7 + NAD(+) <=> 5-dehydro-L-gluconate: C6H9O7 + NADH(2-) + H(+)  (intracellular)

239. RXN-13771
   L-glucose + NAD(+) <=> L-glucono-1,5-lactone: C6H10O6 + NADH(2-) + H(+)  (intracellular)

240. MNXR64215_i, EC 1.1.1.-
   H2O + 2 NAD(+) + UDP-N-acetyl-alpha-D-mannosamine <=> 3 H(+) + 2 NADH(2-) + UDP-N-acetyl-beta-D-mannosaminouronate  (intracellular)
   Genes: MetaCyc_GJNB_4296_MONOMER

241. MNXR56888_i, EC 2.4.1.180
   H(+) + UDP + beta-D-ManNAcA-(1->4)-alpha-D-GlcNAc-1-diphospho-ditrans,octacis-undecaprenol <=> N-acetyl-D-glucosaminyldiphospho-ditrans,octacis-undecaprenol + UDP-N-acetyl-beta-D-mannosaminouronate  (intracellular)
   Genes: MetaCyc_GJNB_4289_MONOMER

242. UDP-N-acetyl-D-glucosamine:undecaprenyl-phosphate N-acetyl-D-glucosamine phosphotransferase, EC 2.7.8.33
   UDP-N-acetyl-alpha-D-glucosamine(2-) + ditrans,octacis-undecaprenyl phosphate <=> N-acetyl-D-glucosaminyldiphospho-ditrans,octacis-undecaprenol + UMP(2-)  (intracellular)
   Genes: MetaCyc_GJNB_1456_MONOMER or MetaCyc_GJNB_4299_MONOMER

243. MNXR61617_i, EC 2.7.8.6
   UMP(2-) + α-D-galactosyl-diphosphoundecaprenol <=> ditrans,octacis-undecaprenyl phosphate + UDP-alpha-D-galactose  (intracellular)
   Genes: MetaCyc_GJNB_1460_MONOMER

244. MNXR63867_i, EC 2.7.8.30
   UDP + 4-deoxy-4-formamido-α-L-arabinopyranosyl ditrans,octacis-undecaprenyl phosphate <=> UDP-4-deoxy-4-formamido-beta-L-arabinose + ditrans,octacis-undecaprenyl phosphate  (intracellular)
   Genes: MetaCyc_GJNB_3195_MONOMER

245. MNXR63857_i, EC 2.4.2.43
   2 4-amino-4-deoxy-alpha-L-arabinopyranosyl ditrans,octacis-undecaprenyl phosphate + Kdo2-lipid A(6-) <=> (beta-L-Ara4N)2-(KDO)2-lipid A(2-) + 2 ditrans,octacis-undecaprenyl phosphate  (intracellular)
   Genes: MetaCyc_GJNB_3192_MONOMER

246. MNXR37391_i, EC 2.7.8.13
   ditrans,octacis-undecaprenyl phosphate + UDP-N-acetylmuramoyl-L-alanyl-γ-D-glutamyl-L-lysyl-D-alanine <=> N-acetylmuramoyl-L-alanyl-γ-D-glutamyl-L-lysyl- D-alanyl-diphosphoundecaprenol + UMP(2-)  (intracellular)
   Genes: MetaCyc_GJNB_3894_MONOMER

247. MNXR62354_i, EC 2.4.1.227
   H(+) + N-acetylmuramoyl-L-alanyl-D-glutamyl-L-lysyl-D-alanine-diphosphoundecaprenyl-N-acetylglucosamine + UDP <=> N-acetylmuramoyl-L-alanyl-γ-D-glutamyl-L-lysyl- D-alanyl-diphosphoundecaprenol + UDP-N-acetyl-alpha-D-glucosamine(2-)  (intracellular)
   Genes: MetaCyc_GJNB_3891_MONOMER

248. MNXR38095_i, EC 2.3.1.129
   UDP-N-acetyl-alpha-D-glucosamine(2-) + an (3R)-3-hydroxymyristoyl-[acp] <=> UDP-3-O-[(3R)-3-hydroxytetradecanoyl]-N-acetyl-alpha-D-glucosamine + holo-[acyl-carrier protein]  (intracellular)
   Genes: MetaCyc_GJNB_1074_MONOMER

249. MNXR62885_i, EC 6.2.1.20
   diphosphate(3-) + AMP + a palmitoyl-[acp] <=> palmitate + ATP + holo-[acyl-carrier protein]  (intracellular)
   Genes: MetaCyc_GJNB_3715_MONOMER

250. MNXR63930_i, EC 6.2.1.20
   ATP + fatty acid anion + holo-[acyl-carrier protein] <=> diphosphate(3-) + AMP + a 2,3,4-saturated fatty acyl-[acp]  (intracellular)
   Genes: MetaCyc_GJNB_3715_MONOMER

251. MNXR20330_i, EC 1.3.1.9
   H(+) + NADH(2-) + a trans-2-enoyl-[acyl-carrier protein] <=> a 2,3,4-saturated fatty acyl-[acp] + NAD(+)  (intracellular)

252. MNXR20331_i, EC 1.3.1.10
   H(+) + a trans-2-enoyl-[acyl-carrier protein] + NADPH <=> NADP(+) + a 2,3,4-saturated fatty acyl-[acp]  (intracellular)
   Genes: MetaCyc_GJNB_2012_MONOMER

253. MNXR36837_i, EC 2.3.1.41
   CO(2) + a 3-oxoacyl-[acp] + holo-[acyl-carrier protein] <=> a 2,3,4-saturated fatty acyl-[acp] + a malonyl-[acp]  (intracellular)
   Genes: MetaCyc_GJNB_1835_MONOMER or MetaCyc_GJNB_1839_MONOMER or MetaCyc_GJNB_2977_MONOMER or MetaCyc_GJNB_3111_MONOMER or MetaCyc_GJNB_4584_MONOMER or MetaCyc_GJNB_4587_MONOMER

254. MNXR63931_i, EC 2.3.1.51
   a 1,2-diacylglycerol-3-phosphate + holo-[acyl-carrier protein] <=> 1-acyl-sn-glycerol 3-phosphate + a 2,3,4-saturated fatty acyl-[acp]  (intracellular)
   Genes: MetaCyc_GJNB_363_MONOMER

255. acyl-ACP:sn-glycerol-3-phosphate 1-O-acyltransferase, EC 2.3.1.15
   sn-glycerol 3-phosphate(2-) + acyl-[acyl-carrier protein] <=> 1-acyl-sn-glycerol 3-phosphate + holo-[acyl-carrier protein]  (intracellular)
   Genes: MetaCyc_GJNB_1834_MONOMER or MetaCyc_GJNB_3665_MONOMER or MetaCyc_GJNB_644_MONOMER

256. acyl-ACP:1-acyl-sn-glycerol-3-phosphate 2-O-acyltransferase, EC 2.3.1.51
   a 1,2-diacylglycerol-3-phosphate + holo-[acyl-carrier protein] <=> 1-acyl-sn-glycerol 3-phosphate + acyl-[acyl-carrier protein]  (intracellular)
   Genes: MetaCyc_GJNB_363_MONOMER

257. MNXR61508_i, EC 2.3.1.41
   CO(2) + a 3-oxoacyl-[acp] + holo-[acyl-carrier protein] <=> a malonyl-[acp] + acyl-[acyl-carrier protein]  (intracellular)
   Genes: MetaCyc_GJNB_1835_MONOMER or MetaCyc_GJNB_1839_MONOMER or MetaCyc_GJNB_2977_MONOMER or MetaCyc_GJNB_3111_MONOMER or MetaCyc_GJNB_4584_MONOMER or MetaCyc_GJNB_4587_MONOMER

258. MNXR64018_i, EC 2.3.1.41
   a cis-delta19-C38:1-[acp] + a malonyl-[acp] <=> a cis-delta21-3-oxo-C40:1-[acp] + CO(2) + holo-[acyl-carrier protein]  (intracellular)
   Genes: MetaCyc_GJNB_1835_MONOMER or MetaCyc_GJNB_1839_MONOMER or MetaCyc_GJNB_2977_MONOMER or MetaCyc_GJNB_3111_MONOMER or MetaCyc_GJNB_4584_MONOMER or MetaCyc_GJNB_4587_MONOMER

259. MNXR64043_i, EC 1.1.1.100
   H(+) + a cis-delta21-3-oxo-C40:1-[acp] + NADPH <=> a cis-delta21-3-hydroxyC40:1-[acp] + NADP(+)  (intracellular)

260. MNXR3146_i, EC 1.1.1.86
   H(+) + (S)-2-hydroxy-2-ethyl-3-oxobutanoate + NADPH <=> (2R,3R)-2,3-dihydroxy-3-methylpentanoate + NADP(+)  (intracellular)
   Genes: MetaCyc_GJNB_4310_MONOMER

261. RXN-14050
   1-pyrroline-3-hydroxy-5-carboxylate + NADP(+) + 2 H2O <=> NADPH + H(+) + 4-hydroxy-L-glutamate: C5H8NO5  (intracellular)
   Genes: MetaCyc_GJNB_4306_MONOMER

262. RXN-14014
   (4S)-4-hydroxy-2,3,4,5-tetrahydro-(2S)-dipicolinate + NADPH + H(+) <=> (S)-2,3,4,5-tetrahydrodipicolinate(2-) + NADP(+) + H2O  (intracellular)
   Genes: MetaCyc_GJNB_3948_MONOMER

263. reduced-riboflavin:NADP+ oxidoreductase, EC 1.5.1.30, 1.5.1.41
   2 H(+) + riboflavin + NADPH <=> H(+) + reduced riboflavin + NADP(+)  (intracellular)
   Genes: MetaCyc_GJNB_207_MONOMER

264. MNXR37828_i, EC 1.14.13.-
   3 H(+) + NADP(+) + divinyl protochlorophyllide a <=> NADPH + 131-oxo-magnesium-protoporphyrin IX 13-monomethyl ester  (intracellular)

265. MNXR37827_i, EC 1.14.13.-
   3 H(+) + NADP(+) + 131-oxo-magnesium-protoporphyrin IX 13-monomethyl ester <=> NADPH + 131-hydroxy-magnesium-protoporphyrin IX 13-monomethyl ester  (intracellular)

266. MNXR52397_i, EC 1.14.13.-
   H2O + NADPH + magnesium-protoporphyrin IX 13-monomethyl ester <=> 3 H(+) + NADP(+) + 131-hydroxy-magnesium-protoporphyrin IX 13-monomethyl ester  (intracellular)

267. MNXR24132_i, EC 1.3.1.10
   H(+) + a trans-Δ3-cis-Δ5-dodecenoyl-[acp] + NADPH <=> a cis-Δ5-dodecenoyl-[acp] + NADP(+)  (intracellular)
   Genes: MetaCyc_GJNB_2012_MONOMER

268. MNXR37315_i, EC 2.3.1.41
   a 3-oxo-cis-Δ7-tetradecenoyl-[acp] + CO(2) + holo-[acyl-carrier protein] <=> a cis-Δ5-dodecenoyl-[acp] + a malonyl-[acp]  (intracellular)
   Genes: MetaCyc_GJNB_1835_MONOMER or MetaCyc_GJNB_1839_MONOMER or MetaCyc_GJNB_2977_MONOMER or MetaCyc_GJNB_3111_MONOMER or MetaCyc_GJNB_4584_MONOMER or MetaCyc_GJNB_4587_MONOMER

269. RXN3O-1803
   a palmitoyl-[acp] + a malonyl-[acp] <=> a 3-oxo-stearoyl-[acp] + CO(2) + holo-[acyl-carrier protein]  (intracellular)
   Genes: MetaCyc_GJNB_1835_MONOMER or MetaCyc_GJNB_1839_MONOMER or MetaCyc_GJNB_2977_MONOMER or MetaCyc_GJNB_3111_MONOMER or MetaCyc_GJNB_4584_MONOMER or MetaCyc_GJNB_4587_MONOMER

270. MNXR63788_i, EC 2.3.1.41
   H(+) + a palmitoyl-[acp] + malonyl-CoA <=> a 3-oxo-stearoyl-[acp] + CoA + CO(2)  (intracellular)
   Genes: MetaCyc_GJNB_1835_MONOMER or MetaCyc_GJNB_1839_MONOMER or MetaCyc_GJNB_2977_MONOMER or MetaCyc_GJNB_3111_MONOMER or MetaCyc_GJNB_4584_MONOMER or MetaCyc_GJNB_4587_MONOMER

271. MNXR11510_i, EC 6.3.4.6
   2 H(+) + urea-1-carboxylate + ADP + phosphate <=> urea + CO(2) + H2O + ATP  (intracellular)
   Genes: MetaCyc_GJNB_2183_MONOMER

272. R03758, EC 1.1.1.103
   2 H(+) + L-2-amino-3-oxobutanoate <=> ammonioacetone + CO(2)  (intracellular)

273. MNXR63429_i, EC 4.1.1.-
   H(+) + ferulate <=> 2-methoxy-4-vinylphenol + CO(2)  (intracellular)
   Genes: MetaCyc_GJNB_72_MONOMER

274. MNXR61625_i
   CoA + 2-oxoglutarate + NAD(+) <=> NADH(2-) + CO(2) + succinyl-CoA  (intracellular)
   Genes: MetaCyc_GJNB_1399_MONOMER

275. MNXR61980_i, EC 2.3.1.46
   CoA + O-succinyl-L-homoserinate(1-) <=> L-homoserine zwitterion + succinyl-CoA  (intracellular)
   Genes: MetaCyc_GJNB_4070_MONOMER

276. MNXR64187_i, EC 6.2.1.5
   ADP + phosphate + succinyl-CoA <=> CoA + succinate(2-) + ATP  (intracellular)
   Genes: MetaCyc_GJNB_1400_MONOMER or MetaCyc_GJNB_1401_MONOMER

277. R02508, EC 2.5.1.48
   H(+) + succinate(2-) + cystathionine <=> L-cysteine zwitterion + O-succinyl-L-homoserinate(1-)  (intracellular)
   Genes: ECA4252

278. MNXR49832_i, EC 2.8.1.7
   L-cysteine zwitterion + a [ThiI sulfur-carrier protein]-L-cysteine <=> a [ThiI sulfur-carrier protein]-S-sulfanylcysteine + L-alanine zwitterion  (intracellular)
   Genes: MetaCyc_GJNB_2994_MONOMER or MetaCyc_GJNB_3287_MONOMER

279. MNXR24016_i
   a ThiI sulfur-carrier protein + AMP + a thiocarboxy-adenylated-[ThiS-Protein] <=> a [ThiI sulfur-carrier protein]-S-sulfanylcysteine + a carboxy-adenylated-[ThiS sulfur-carrier protein]  (intracellular)

280. MNXR22265_i
   AMP + an L-cysteine desulfurase + a thiocarboxy-adenylated-[ThiS-Protein] <=> an [L-cysteine desulfurase]-S-sulfanyl-L-cysteine + a carboxy-adenylated-[ThiS sulfur-carrier protein]  (intracellular)

281. MNXR22178_i, EC 2.8.1.11
   a carboxy-adenylated small subunit of molybdopterin synthase + an [L-cysteine desulfurase]-S-sulfanyl-L-cysteine <=> a thiocarboxylated small subunit of molybdopterin synthase + AMP + an L-cysteine desulfurase  (intracellular)

282. MNXR63500_i, EC 2.8.1.12
   2 a small subunit of molybdopterin synthase + molybdopterin(3-) <=> 2 a thiocarboxylated small subunit of molybdopterin synthase + precursor Z + H2O  (intracellular)
   Genes: MetaCyc_GJNB_2858_MONOMER

283. MNXR9544_i, EC 4.1.99.18
   diphosphate(3-) + precursor Z <=> GTP  (intracellular)
   Genes: MetaCyc_GJNB_2861_MONOMER

284. MNXR49618_i
   an L-cysteine desulfurase + S-sulfanyl-[acceptor] <=> an [L-cysteine desulfurase]-S-sulfanyl-L-cysteine + a sulfur acceptor  (intracellular)
   Genes: MetaCyc_GJNB_2994_MONOMER or MetaCyc_GJNB_3287_MONOMER

285. MNXR24160_i, EC 2.8.1.7
   L-cysteine zwitterion + an L-cysteine desulfurase <=> L-alanine zwitterion + an [L-cysteine desulfurase]-S-sulfanyl-L-cysteine  (intracellular)
   Genes: MetaCyc_GJNB_2994_MONOMER or MetaCyc_GJNB_3287_MONOMER

286. MNXR62633_i, EC 2.8.1.7
   H(+) + L-cysteine zwitterion + a sulfur acceptor <=> L-alanine zwitterion + S-sulfanyl-[acceptor]  (intracellular)
   Genes: MetaCyc_GJNB_2994_MONOMER or MetaCyc_GJNB_3287_MONOMER

287. MNXR49040_i, EC 2.8.1.6
   H(+) + biotin + 2 5'-deoxyadenosine + 2 L-methionine zwitterion + an unsulfurated sulfur acceptor <=> dethiobiotin(1-) + 2 S-adenosyl-L-methionine + S-sulfanyl-[acceptor]  (intracellular)
   Genes: MetaCyc_GJNB_2869_MONOMER

288. R02961, EC 2.1.1.72
   H(+) + DNA-6-Methyl-Amino-Purines + S-adenosyl-L-homocysteine <=> DNA-Adenines + S-adenosyl-L-methionine  (intracellular)
   Genes: MetaCyc_GJNB_2673_MONOMER or MetaCyc_GJNB_3171_MONOMER or MetaCyc_GJNB_4174_MONOMER

289. MNXR61903_i, EC 2.1.1.80
   S-adenosyl-L-methionine + peptidyl-glutamate <=> a protein-L-glutamate--O5-methyl-ester + S-adenosyl-L-homocysteine  (intracellular)
   Genes: MetaCyc_GJNB_1730_MONOMER

290. MNXR62022_i, EC 3.1.1.61
   methanol + peptidyl-glutamate <=> a protein-L-glutamate--O5-methyl-ester + H2O  (intracellular)
   Genes: MetaCyc_GJNB_1731_MONOMER

291. MNXR63937_i
   S-adenosyl-L-homocysteine + a protein containing methylthiolated aspartate <=> S-adenosyl-L-methionine + protein polypeptide chain  (intracellular)
   Genes: MetaCyc_GJNB_2751_MONOMER

292. MNXR61742_i, EC 3.4.11.15, 3.4.11.20, 3.4.11.21, 3.4.11.3, 3.4.11.6, 3.4.18.1, 3.4.21.-, 3.4.21.1, 3.4.21.10, 3.4.21.100, 3.4.21.102, 3.4.21.103, 3.4.21.106, 3.4.21.107, 3.4.21.108, 3.4.21.109, 3.4.21.112, 3.4.21.117, 3.4.21.118, 3.4.21.12, 3.4.21.19, 3.4.21.2, 3.4.21.20, 3.4.21.25, 3.4.21.26, 3.4.21.3, 3.4.21.34, 3.4.21.35, 3.4.21.36, 3.4.21.37, 3.4.21.39, 3.4.21.4, 3.4.21.48, 3.4.21.49, 3.4.21.50, 3.4.21.53, 3.4.21.57, 3.4.21.59, 3.4.21.61, 3.4.21.62, 3.4.21.63, 3.4.21.64, 3.4.21.65, 3.4.21.66, 3.4.21.67, 3.4.21.70, 3.4.21.71, 3.4.21.76, 3.4.21.78, 3.4.21.79, 3.4.21.80, 3.4.21.81, 3.4.21.82, 3.4.21.90, 3.4.21.91, 3.4.21.92, 3.4.21.93, 3.4.21.94, 3.4.21.96, 3.4.21.97, 3.4.21.99, 3.4.22.1, 3.4.22.10, 3.4.22.15, 3.4.22.16, 3.4.22.2, 3.4.22.25, 3.4.22.27, 3.4.22.3, 3.4.22.30, 3.4.22.31, 3.4.22.32, 3.4.22.33, 3.4.22.34, 3.4.22.35, 3.4.22.37, 3.4.22.38, 3.4.22.39, 3.4.22.41, 3.4.22.42, 3.4.22.43, 3.4.22.44, 3.4.22.46, 3.4.22.47, 3.4.22.48, 3.4.22.50, 3.4.22.51, 3.4.22.52, 3.4.22.6, 3.4.22.67, 3.4.22.7, 3.4.22.8, 3.4.23.1, 3.4.23.12, 3.4.23.16, 3.4.23.18, 3.4.23.19, 3.4.23.2, 3.4.23.20, 3.4.23.21, 3.4.23.22, 3.4.23.23, 3.4.23.24, 3.4.23.25, 3.4.23.26, 3.4.23.28, 3.4.23.29, 3.4.23.3, 3.4.23.30, 3.4.23.31, 3.4.23.32, 3.4.23.34, 3.4.23.40, 3.4.23.41, 3.4.23.42, 3.4.23.44, 3.4.23.47, 3.4.23.49, 3.4.23.5, 3.4.24.1, 3.4.24.11, 3.4.24.12, 3.4.24.15, 3.4.24.17, 3.4.24.18, 3.4.24.20, 3.4.24.21, 3.4.24.22, 3.4.24.23, 3.4.24.24, 3.4.24.25, 3.4.24.26, 3.4.24.27, 3.4.24.28, 3.4.24.29, 3.4.24.30, 3.4.24.31, 3.4.24.33, 3.4.24.34, 3.4.24.35, 3.4.24.36, 3.4.24.37, 3.4.24.38, 3.4.24.39, 3.4.24.40, 3.4.24.41, 3.4.24.42, 3.4.24.43, 3.4.24.44, 3.4.24.45, 3.4.24.46, 3.4.24.47, 3.4.24.48, 3.4.24.49, 3.4.24.50, 3.4.24.51, 3.4.24.52, 3.4.24.53, 3.4.24.54, 3.4.24.6, 3.4.24.60, 3.4.24.61, 3.4.24.62, 3.4.24.63, 3.4.24.65, 3.4.24.66, 3.4.24.67, 3.4.24.69, 3.4.24.72, 3.4.24.73, 3.4.24.74, 3.4.24.78, 3.4.24.81, 3.4.24.83, 3.4.24.85, 3.4.25.1, 5.3.4.1
   protein polypeptide chain <=> a peptide  (intracellular)
   Genes: MetaCyc_GJNB_2501_MONOMER or MetaCyc_GJNB_4356_MONOMER or MetaCyc_GJNB_4222_MONOMER or MetaCyc_GJNB_290_MONOMER or MetaCyc_GJNB_743_MONOMER or MetaCyc_GJNB_1490_MONOMER or MetaCyc_GJNB_1789_MONOMER or MetaCyc_GJNB_2047_MONOMER or MetaCyc_GJNB_2331_MONOMER or MetaCyc_GJNB_2383_MONOMER or MetaCyc_GJNB_3242_MONOMER or MetaCyc_GJNB_1180_MONOMER or MetaCyc_GJNB_1178_MONOMER